One subsystem of KBase model GCF_000830985.1, a genome-scale metabolic model of Marinobacter similis: 5 reactions and 7 genes.
The model file names no subsystems; reactions are grouped by the subsystem or pathway that their identifiers have in BiGG, VMH, KEGG or MetaCyc, so a group may be only a fragment of its pathway.

reaction | equation | compartment | EC | gene rule | PMID
L-cysteinylglycine dipeptidase | H2O + Cys-Gly <-> Glycine + L-Cysteine | cytosol | 3.4.11.1, 3.4.11.2, 3.4.11.23 | AU14_RS16185 or AU14_RS15900 | -
gamma-L-Glutamyl-L-cysteine:glycine ligase (ADP-forming) | ATP + Glycine + gamma-Glutamylcysteine -> ADP + Phosphate + GSH + H+ | cytosol | 6.3.2.3 | AU14_RS15220 and AU14_RS17895 | -
Glutathione:hydrogen-peroxide oxidoreductase | H2O2 + 2 GSH -> 2 H2O + Oxidized glutathione | cytosol | 1.11.1.9 | AU14_RS00410 and AU14_RS10565 | -
glutathione:NADP+ oxidoreductase | NADP + 2 GSH <-> NADPH + H+ + Oxidized glutathione | cytosol | 1.6.4.2, 1.8.1.7 | AU14_RS02305 | -
glutathione gamma-glutamylaminopeptidase | L-Glutamate + Cys-Gly -> H2O + GSH | cytosol | 2.3.2.2, 3.4.19.13 | - | -

Subsystem: Glutathione metabolism